Organism: Mycolicibacterium vulneris. Proteins placed by automatic annotation (unreviewed entries).

Other members. Genes: B8W69_13925 (A0A1X2KZU0), B8W69_10170 (A0A1X2L5U8)

Pathway: phospholipid metabolism (lipid metabolism) in Mycolicibacterium vulneris.
